phaeogem Chordaria linearis: (5Z)-dodecenoate biosynthesis II
Organism: Chordaria linearis
5 reactions and 7 genes.

1. RXN-18461
   a decanoyl-[acp] + dioxygen -> a (2E)-dec-2-enoyl-[acp] + hydrogen peroxide  (cytosol)
   Genes: C_linearis_contig4_9946_1

2. RXN0-2141
   a (3Z)-dec-3-enoyl-[acp] + a malonyl-[acp] + H+ -> a (5Z)-3-oxododec-5-enoyl-[acp] + a soluble [acyl-carrier protein] + CO2  (cytosol)
   Genes: C_linearis_contig25_6485_1

3. RXN0-2142
   a (5Z)-3-oxododec-5-enoyl-[acp] + NADPH + H+ -> a (3R,5Z)-3-hydroxydodec-5-enoyl-[acp] + NADP+  (cytosol)
   Genes: (C_linearis_contig51_11906_1) or (C_linearis_contig75_15067_1)

4. RXN0-2144
   a (3R,5Z)-3-hydroxydodec-5-enoyl-[acp] -> H2O + a (2E,5Z)-dodeca-3,5-dienoyl-[acp]  (cytosol)
   Genes: C_linearis_contig114_1592_1

5. RXN0-2145
   a (2E,5Z)-dodeca-3,5-dienoyl-[acp] + NADH + H+ -> NAD+ + a (5Z)-dodec-5-enoyl-[acp]  (cytosol)
   Genes: (C_linearis_contig25_6332_1) or (C_linearis_contig1_141_1)

Genes: C_linearis_contig4_9946_1, C_linearis_contig25_6485_1, C_linearis_contig51_11906_1, C_linearis_contig75_15067_1, C_linearis_contig114_1592_1, C_linearis_contig25_6332_1, C_linearis_contig1_141_1